A KEGG organism pathway
Organism: Kineothrix sp. MB12-C1 (Prokaryotes > Bacteria > Clostridia > Kineothrix)
Genes are placed on KEGG's reference pathway by orthology. The organism may not use every step.
Only part of this genome's gene assignments is listed here.

Reaction sequence 1 (genes listed for only part of it):
1. L-Aspartate => 4-Phospho-L-aspartate. Reaction R00480.
2. 4-Phospho-L-aspartate => L-Aspartate 4-semialdehyde. L-Aspartate 4-semialdehyde + Orthophosphate + NADP+ <=> 4-Phospho-L-aspartate + NADPH + H+ (R02291, EC 1.2.1.11). Catalysed by aspartate-semialdehyde dehydrogenase: asd (RBB56_00915).
3. L-Aspartate 4-semialdehyde => (2S,4S)-4-Hydroxy-2,3,4,5-tetrahydrodipicolinate. L-Aspartate 4-semialdehyde + Pyruvate <=> (2S,4S)-4-Hydroxy-2,3,4,5-tetrahydrodipicolinate + H2O (R10147, EC 4.3.3.7). Catalysed by 4-hydroxy-tetrahydrodipicolinate synthase: dapA (RBB56_02130), dapA (RBB56_03630).
4. (2S,4S)-4-Hydroxy-2,3,4,5-tetrahydrodipicolinate => 2,3,4,5-Tetrahydrodipicolinate. 2,3,4,5-Tetrahydrodipicolinate + NAD+ + H2O <=> (2S,4S)-4-Hydroxy-2,3,4,5-tetrahydrodipicolinate + NADH + H+ (R04198, EC 1.17.1.8). Catalysed by 4-hydroxy-tetrahydrodipicolinate reductase: dapB (RBB56_02125). Alternatively: 2,3,4,5-Tetrahydrodipicolinate + NADP+ + H2O <=> (2S,4S)-4-Hydroxy-2,3,4,5-tetrahydrodipicolinate + NADPH + H+ (R04199, EC 1.17.1.8). Catalysed by 4-hydroxy-tetrahydrodipicolinate reductase: dapB.
5. 2,3,4,5-Tetrahydrodipicolinate <=> LL-2,6-Diaminoheptanedioate. Reaction R07613.
6. LL-2,6-Diaminoheptanedioate <=> meso-2,6-Diaminoheptanedioate (R02735, EC 5.1.1.7). Catalysed by diaminopimelate epimerase: dapF (RBB56_13195).
7. meso-2,6-Diaminoheptanedioate => L-Lysine. Reaction R00451.

Further reactions:
  meso-2,6-Diaminoheptanedioate => UDP-N-acetylmuramoyl-L-alanyl-gamma-D-glutamyl-meso-2,6-diaminopimelate. ATP + UDP-N-acetylmuramoyl-L-alanyl-D-glutamate + meso-2,6-Diaminoheptanedioate <=> ADP + Orthophosphate + UDP-N-acetylmuramoyl-L-alanyl-gamma-D-glutamyl-meso-2,6-diaminopimelate (R02788, EC 6.3.2.13). Catalysed by UDP-N-acetylmuramoyl-L-alanyl-D-glutamate--2,6-diaminopimelate ligase: RBB56_15360.
  UDP-N-acetylmuramoyl-L-alanyl-gamma-D-glutamyl-meso-2,6-diaminopimelate => UDP-N-acetylmuramoyl-L-alanyl-D-glutamyl-6-carboxy-L-lysyl-D-alanyl-D-alanine. ATP + UDP-N-acetylmuramoyl-L-alanyl-gamma-D-glutamyl-meso-2,6-diaminopimelate + D-Alanyl-D-alanine <=> ADP + Orthophosphate + UDP-N-acetylmuramoyl-L-alanyl-D-glutamyl-6-carboxy-L-lysyl-D-alanyl-D-alanine (R04617, EC 6.3.2.10). Catalysed by UDP-N-acetylmuramoyl-tripeptide--D-alanyl-D-alanine ligase: murF (RBB56_07220).

The pathway described above: Lysine biosynthesis - Kineothrix sp. MB12-C1
KEGG pathway kib00300
Class: Metabolism > Amino acid metabolism

Modules complete in this genome:
  Lysine biosynthesis, DAP aminotransferase pathway, aspartate => lysine (M00527)
